Protein homeostasis > ubiquitin-proteasome system > ubiquitin-fold protein conjugation > UFM conjugation > substrate adaptor protein (DDRGK1)
Lotus japonicus, MapMan bin assignment (MapMan store resource 543)

Identifier: 19.2.2.6.5
Parent bin: Protein homeostasis > ubiquitin-proteasome system > ubiquitin-fold protein conjugation > UFM conjugation

Genes assigned to this bin (1):
- lotjagi3g1v0237000
